FAD biosynthesis in Ezakiella coagulans

Class: Cofactor biosynthesis. Proteins placed by automatic annotation (unreviewed entries).

Sub-pathway: FAD from FMN
Step 1 of 1: FAD synthase (EC 2.7.7.2); riboflavin kinase (EC 2.7.1.26). Genes: C7381_1142 (A0A2U1DMA5)
  FMN + ATP + H(+) = FAD + diphosphate [RHEA:17237]
  riboflavin + ATP = FMN + ADP + H(+) [RHEA:14357]
